A KEGG organism pathway
Organism: Vibrio neocaledonicus (Prokaryotes > Bacteria > other Gammaproteobacteria > Vibrio)
Genes are placed on KEGG's reference pathway by orthology. The organism may not use every step.
Only part of this genome's gene assignments is listed here.

Reaction sequence 1:
Step 1: Pimeloyl-[acyl-carrier protein] => 8-Amino-7-oxononanoate. Pimeloyl-[acyl-carrier protein] + L-Alanine <=> 8-Amino-7-oxononanoate + Acyl-carrier protein + CO2 (R10124, EC 2.3.1.47). Catalysed by 8-amino-7-oxononanoate synthase: bioF (D3H41_05610).
Step 2: New starting compound: Pimeloyl-CoA => 8-Amino-7-oxononanoate. Pimeloyl-CoA + L-Alanine <=> 8-Amino-7-oxononanoate + CoA + CO2 (R03210, EC 2.3.1.47). Catalysed by 8-amino-7-oxononanoate synthase: bioF.
Step 3: 8-Amino-7-oxononanoate => 7,8-Diaminononanoate. S-Adenosyl-L-methionine + 8-Amino-7-oxononanoate <=> S-Adenosyl-4-methylthio-2-oxobutanoate + 7,8-Diaminononanoate (R03231, EC 2.6.1.62). Catalysed by adenosylmethionine---8-amino-7-oxononanoate aminotransferase: D3H41_05600.
Step 4: 7,8-Diaminononanoate => Dethiobiotin. ATP + 7,8-Diaminononanoate + CO2 <=> ADP + Orthophosphate + Dethiobiotin (R03182, EC 6.3.3.3). Catalysed by dethiobiotin synthetase: bioD (D3H41_05620).
Step 5: Dethiobiotin => Biotin. Dethiobiotin + Sulfur donor + 2 S-Adenosyl-L-methionine + 2 e- + 2 H+ <=> Biotin + 2 L-Methionine + 2 5'-Deoxyadenosine (R01078, EC 2.8.1.6). Catalysed by biotin synthase: bioB (D3H41_05605).

Reaction sequence 2 (genes listed for only part of it):
Step 1: Malonyl-[acyl-carrier protein] => Malonyl-[acp] methyl ester. S-Adenosyl-L-methionine + Malonyl-[acyl-carrier protein] <=> S-Adenosyl-L-homocysteine + Malonyl-[acp] methyl ester (R09543, EC 2.1.1.197). Catalysed by malonyl-CoA O-methyltransferase: bioC (D3H41_05615).
Step 2: Malonyl-[acp] methyl ester => 3-Ketoglutaryl-[acp] methyl ester. Malonyl-[acp] methyl ester + Malonyl-[acyl-carrier protein] <=> 3-Ketoglutaryl-[acp] methyl ester + CO2 + Acyl-carrier protein (R10115, EC 2.3.1.179, 2.3.1.41). Catalysed by 3-oxoacyl-[acyl-carrier-protein] synthase I: D3H41_04515, D3H41_11950; 3-oxoacyl-[acyl-carrier-protein] synthase II: D3H41_04500, D3H41_11290.
Step 3: 3-Ketoglutaryl-[acp] methyl ester => 3-Hydroxyglutaryl-[acp] methyl ester. 3-Ketoglutaryl-[acp] methyl ester + NADPH + H+ <=> 3-Hydroxyglutaryl-[acp] methyl ester + NADP+ (R10116, EC 1.1.1.100). Catalysed by 3-oxoacyl-[acyl-carrier protein] reductase: fabG (D3H41_04505), fabG (D3H41_11300), D3H41_17190, D3H41_19480, D3H41_20620.
Step 4: 3-Hydroxyglutaryl-[acp] methyl ester => Enoylglutaryl-[acp] methyl ester. 3-Hydroxyglutaryl-[acp] methyl ester <=> Enoylglutaryl-[acp] methyl ester + H2O (R10117, EC 4.2.1.59). Catalysed by 3-hydroxyacyl-[acyl-carrier-protein] dehydratase: D3H41_12535.
Step 5: Enoylglutaryl-[acp] methyl ester => Glutaryl-[acp] methyl ester. Reaction R10118.
Step 6: Glutaryl-[acp] methyl ester => 3-Ketopimeloyl-[acp] methyl ester. Glutaryl-[acp] methyl ester + Malonyl-[acyl-carrier protein] <=> 3-Ketopimeloyl-[acp] methyl ester + CO2 + Acyl-carrier protein (R10119, EC 2.3.1.179, 2.3.1.41). Catalysed by 3-oxoacyl-[acyl-carrier-protein] synthase I: D3H41_04515, D3H41_11950; 3-oxoacyl-[acyl-carrier-protein] synthase II: D3H41_04500, D3H41_11290.
Step 7: 3-Ketopimeloyl-[acp] methyl ester => 3-Hydroxypimeloyl-[acp] methyl ester. 3-Ketopimeloyl-[acp] methyl ester + NADPH + H+ <=> 3-Hydroxypimeloyl-[acp] methyl ester + NADP+ (R10120, EC 1.1.1.100). Catalysed by 3-oxoacyl-[acyl-carrier protein] reductase: fabG, D3H41_17190, D3H41_19480, D3H41_20620.
Step 8: 3-Hydroxypimeloyl-[acp] methyl ester => Enoylpimeloyl-[acp] methyl ester. 3-Hydroxypimeloyl-[acp] methyl ester <=> Enoylpimeloyl-[acp] methyl ester + H2O (R10121, EC 4.2.1.59). Catalysed by 3-hydroxyacyl-[acyl-carrier-protein] dehydratase: D3H41_12535.
Step 9: Enoylpimeloyl-[acp] methyl ester => Pimeloyl-[acyl-carrier protein] methyl ester. Reaction R10122.
Step 10: Pimeloyl-[acyl-carrier protein] methyl ester => Pimeloyl-[acyl-carrier protein]. Pimeloyl-[acyl-carrier protein] methyl ester + H2O <=> Pimeloyl-[acyl-carrier protein] + Methanol (R09725, EC 3.1.1.85). Catalysed by pimeloyl-[acyl-carrier protein] methyl ester esterase: bioH (D3H41_00720).

Further reactions:
8-Amino-7-(carboxyamino)nonanoate => Dethiobiotin. 8-Amino-7-(carboxyamino)nonanoate + ATP <=> Dethiobiotin + ADP + Orthophosphate (R12934, EC 6.3.3.3). Catalysed by dethiobiotin synthetase: bioD.
Biotin => Biotinyl-5'-AMP. ATP + Biotin <=> Diphosphate + Biotinyl-5'-AMP (R01074, EC 6.3.4.15). Catalysed by BirA family transcriptional regulator, biotin operon repressor / biotin---[acetyl-CoA-carboxylase] ligase: birA (D3H41_15870).
Biotinyl-5'-AMP => Holo-[carboxylase]. Biotinyl-5'-AMP + Apo-[carboxylase] <=> AMP + Holo-[carboxylase] (R05145, EC 6.3.4.15). Catalysed by BirA family transcriptional regulator, biotin operon repressor / biotin---[acetyl-CoA-carboxylase] ligase: birA.

This pathway is Biotin metabolism - Vibrio neocaledonicus.
KEGG pathway vnl00780
Class: Metabolism > Metabolism of cofactors and vitamins

Modules complete in this genome:
Biotin biosynthesis, pimeloyl-ACP/CoA => biotin (M00123)
